A KEGG organism pathway
Organism: Pseudomonas tremae (Prokaryotes > Bacteria > other Gammaproteobacteria > Pseudomonas)
The steps and any description are KEGG's general ones. This genome's genes are matched to them by orthology.
Only part of this genome's gene assignments is listed here.

## Reaction sequence 1 (genes listed for only part of it)
Step 1: Palmitoyl-CoA => trans-Hexadec-2-enoyl-CoA. Palmitoyl-CoA + FAD <=> trans-Hexadec-2-enoyl-CoA + FADH2 (R01279, EC 1.3.8.7, 1.3.99.-). Catalysed by acyl-CoA dehydrogenase: I9H09_13215; acyl-CoA dehydrogenase: I9H09_16750.
Step 2: trans-Hexadec-2-enoyl-CoA <=> (S)-3-Hydroxyhexadecanoyl-CoA. (S)-3-Hydroxyhexadecanoyl-CoA <=> trans-Hexadec-2-enoyl-CoA + H2O (R04738, EC 4.2.1.17). Catalysed by enoyl-CoA hydratase: I9H09_11485; 3-hydroxyacyl-CoA dehydrogenase / enoyl-CoA hydratase / 3-hydroxybutyryl-CoA epimerase / enoyl-CoA isomerase: fadB (I9H09_10260).
Step 3: (S)-3-Hydroxyhexadecanoyl-CoA <=> 3-Oxopalmitoyl-CoA. (S)-3-Hydroxyhexadecanoyl-CoA + NAD+ <=> 3-Oxopalmitoyl-CoA + NADH + H+ (R04737, EC 1.1.1.35). Catalysed by 3-hydroxyacyl-CoA dehydrogenase / enoyl-CoA hydratase / 3-hydroxybutyryl-CoA epimerase / enoyl-CoA isomerase: fadB.
Step 4: 3-Oxopalmitoyl-CoA <=> Tetradecanoyl-CoA + Acetyl-CoA. Tetradecanoyl-CoA + Acetyl-CoA <=> CoA + 3-Oxopalmitoyl-CoA (R03991, EC 2.3.1.16). Catalysed by acetyl-CoA acyltransferase: fadA (I9H09_10265).
Step 5: Tetradecanoyl-CoA => trans-Tetradec-2-enoyl-CoA. Tetradecanoyl-CoA + FAD <=> trans-Tetradec-2-enoyl-CoA + FADH2 (R03990, EC 1.3.8.7, 1.3.99.-). Catalysed by acyl-CoA dehydrogenase: I9H09_13215; acyl-CoA dehydrogenase: I9H09_16750.
Step 6: trans-Tetradec-2-enoyl-CoA <=> (S)-3-Hydroxytetradecanoyl-CoA. (S)-3-Hydroxytetradecanoyl-CoA <=> trans-Tetradec-2-enoyl-CoA + H2O (R04740, EC 4.2.1.17). Catalysed by enoyl-CoA hydratase: I9H09_11485; 3-hydroxyacyl-CoA dehydrogenase / enoyl-CoA hydratase / 3-hydroxybutyryl-CoA epimerase / enoyl-CoA isomerase: fadB.
Step 7: (S)-3-Hydroxytetradecanoyl-CoA <=> 3-Oxotetradecanoyl-CoA. (S)-3-Hydroxytetradecanoyl-CoA + NAD+ <=> 3-Oxotetradecanoyl-CoA + NADH (R04739, EC 1.1.1.35). Catalysed by 3-hydroxyacyl-CoA dehydrogenase / enoyl-CoA hydratase / 3-hydroxybutyryl-CoA epimerase / enoyl-CoA isomerase: fadB.
Step 8: 3-Oxotetradecanoyl-CoA <=> Lauroyl-CoA + Acetyl-CoA. Lauroyl-CoA + Acetyl-CoA <=> CoA + 3-Oxotetradecanoyl-CoA (R03858, EC 2.3.1.16). Catalysed by acetyl-CoA acyltransferase: fadA.
Step 9: Lauroyl-CoA => 2-trans-Dodecenoyl-CoA. Lauroyl-CoA + FAD <=> 2-trans-Dodecenoyl-CoA + FADH2 (R03857, EC 1.3.8.7, 1.3.99.-). Catalysed by acyl-CoA dehydrogenase: I9H09_13215; acyl-CoA dehydrogenase: I9H09_16750.
Step 10: 2-trans-Dodecenoyl-CoA <=> (S)-3-Hydroxydodecanoyl-CoA. (S)-3-Hydroxydodecanoyl-CoA <=> 2-trans-Dodecenoyl-CoA + H2O (R04170, EC 4.2.1.17). Catalysed by enoyl-CoA hydratase: I9H09_11485; 3-hydroxyacyl-CoA dehydrogenase / enoyl-CoA hydratase / 3-hydroxybutyryl-CoA epimerase / enoyl-CoA isomerase: fadB.
Step 11: (S)-3-Hydroxydodecanoyl-CoA <=> 3-Oxododecanoyl-CoA. (S)-3-Hydroxydodecanoyl-CoA + NAD+ <=> 3-Oxododecanoyl-CoA + NADH + H+ (R04741, EC 1.1.1.35). Catalysed by 3-hydroxyacyl-CoA dehydrogenase / enoyl-CoA hydratase / 3-hydroxybutyryl-CoA epimerase / enoyl-CoA isomerase: fadB.
Step 12: 3-Oxododecanoyl-CoA <=> Decanoyl-CoA + Acetyl-CoA. Decanoyl-CoA + Acetyl-CoA <=> CoA + 3-Oxododecanoyl-CoA (R04742, EC 2.3.1.16). Catalysed by acetyl-CoA acyltransferase: fadA.
Step 13: Decanoyl-CoA => trans-Dec-2-enoyl-CoA. Decanoyl-CoA + FAD <=> trans-Dec-2-enoyl-CoA + FADH2 (R04754, EC 1.3.8.7, 1.3.99.-). Catalysed by acyl-CoA dehydrogenase: I9H09_13215; acyl-CoA dehydrogenase: I9H09_16750.
Step 14: trans-Dec-2-enoyl-CoA <=> (S)-Hydroxydecanoyl-CoA. (S)-Hydroxydecanoyl-CoA <=> trans-Dec-2-enoyl-CoA + H2O (R04744, EC 4.2.1.17). Catalysed by enoyl-CoA hydratase: I9H09_11485; 3-hydroxyacyl-CoA dehydrogenase / enoyl-CoA hydratase / 3-hydroxybutyryl-CoA epimerase / enoyl-CoA isomerase: fadB.
Step 15: (S)-Hydroxydecanoyl-CoA <=> 3-Oxodecanoyl-CoA. Reaction R04743.
Step 16: 3-Oxodecanoyl-CoA <=> Octanoyl-CoA + Acetyl-CoA. Octanoyl-CoA + Acetyl-CoA <=> CoA + 3-Oxodecanoyl-CoA (R03778, EC 2.3.1.16). Catalysed by acetyl-CoA acyltransferase: fadA.
Step 17: Octanoyl-CoA => trans-Oct-2-enoyl-CoA. Octanoyl-CoA + FAD <=> trans-Oct-2-enoyl-CoA + FADH2 (R03777, EC 1.3.8.7, 1.3.99.-). Catalysed by acyl-CoA dehydrogenase: I9H09_13215; acyl-CoA dehydrogenase: I9H09_16750.
Step 18: trans-Oct-2-enoyl-CoA <=> (S)-3-Hydroxyoctanoyl-CoA. (S)-3-Hydroxyoctanoyl-CoA <=> trans-Oct-2-enoyl-CoA + H2O (R04746, EC 4.2.1.17). Catalysed by enoyl-CoA hydratase: I9H09_11485; 3-hydroxyacyl-CoA dehydrogenase / enoyl-CoA hydratase / 3-hydroxybutyryl-CoA epimerase / enoyl-CoA isomerase: fadB.
Step 19: (S)-3-Hydroxyoctanoyl-CoA <=> 3-Oxooctanoyl-CoA. (S)-3-Hydroxyoctanoyl-CoA + NAD+ <=> 3-Oxooctanoyl-CoA + NADH + H+ (R04745, EC 1.1.1.35). Catalysed by 3-hydroxyacyl-CoA dehydrogenase / enoyl-CoA hydratase / 3-hydroxybutyryl-CoA epimerase / enoyl-CoA isomerase: fadB.
Step 20: 3-Oxooctanoyl-CoA <=> Hexanoyl-CoA + Acetyl-CoA. Hexanoyl-CoA + Acetyl-CoA <=> CoA + 3-Oxooctanoyl-CoA (R04747, EC 2.3.1.16). Catalysed by acetyl-CoA acyltransferase: fadA.
Step 21: Hexanoyl-CoA => trans-Hex-2-enoyl-CoA. Hexanoyl-CoA + FAD <=> trans-Hex-2-enoyl-CoA + FADH2 (R04751, EC 1.3.8.7, 1.3.99.-). Catalysed by acyl-CoA dehydrogenase: I9H09_13215; acyl-CoA dehydrogenase: I9H09_16750.
Step 22: trans-Hex-2-enoyl-CoA <=> (S)-Hydroxyhexanoyl-CoA. (S)-Hydroxyhexanoyl-CoA <=> trans-Hex-2-enoyl-CoA + H2O (R04749, EC 4.2.1.17). Catalysed by enoyl-CoA hydratase: I9H09_11485; 3-hydroxyacyl-CoA dehydrogenase / enoyl-CoA hydratase / 3-hydroxybutyryl-CoA epimerase / enoyl-CoA isomerase: fadB.
Step 23: (S)-Hydroxyhexanoyl-CoA <=> 3-Oxohexanoyl-CoA. (S)-Hydroxyhexanoyl-CoA + NAD+ <=> 3-Oxohexanoyl-CoA + NADH + H+ (R04748, EC 1.1.1.35). Catalysed by 3-hydroxyacyl-CoA dehydrogenase / enoyl-CoA hydratase / 3-hydroxybutyryl-CoA epimerase / enoyl-CoA isomerase: fadB.
Step 24: 3-Oxohexanoyl-CoA <=> Butanoyl-CoA + Acetyl-CoA. Acetyl-CoA + Butanoyl-CoA <=> CoA + 3-Oxohexanoyl-CoA (R01177, EC 2.3.1.16, 2.3.1.9). Catalysed by acetyl-CoA C-acetyltransferase: I9H09_03945; acetyl-CoA acyltransferase: fadA.
Step 25: Butanoyl-CoA => Crotonoyl-CoA. Butanoyl-CoA + FAD <=> FADH2 + Crotonoyl-CoA (R01175, EC 1.3.8.7, 1.3.99.-). Catalysed by acyl-CoA dehydrogenase: I9H09_13215; acyl-CoA dehydrogenase: I9H09_16750.
Step 26: Crotonoyl-CoA <=> (S)-3-Hydroxybutanoyl-CoA. (S)-3-Hydroxybutanoyl-CoA <=> Crotonoyl-CoA + H2O (R03026, EC 4.2.1.17). Catalysed by enoyl-CoA hydratase: I9H09_11485; 3-hydroxyacyl-CoA dehydrogenase / enoyl-CoA hydratase / 3-hydroxybutyryl-CoA epimerase / enoyl-CoA isomerase: fadB.
Step 27: (S)-3-Hydroxybutanoyl-CoA <=> Acetoacetyl-CoA. (S)-3-Hydroxybutanoyl-CoA + NAD+ <=> Acetoacetyl-CoA + NADH + H+ (R01975, EC 1.1.1.35). Catalysed by 3-hydroxyacyl-CoA dehydrogenase / enoyl-CoA hydratase / 3-hydroxybutyryl-CoA epimerase / enoyl-CoA isomerase: fadB.
Step 28: Acetoacetyl-CoA <=> Acetyl-CoA. 2 Acetyl-CoA <=> CoA + Acetoacetyl-CoA (R00238, EC 2.3.1.16, 2.3.1.9). Catalysed by acetyl-CoA C-acetyltransferase: I9H09_03945; acetyl-CoA acyltransferase: fadA.

## Further reactions
  Hexadecanoic acid <=> Palmitoyl-CoA. ATP + Hexadecanoic acid + CoA <=> AMP + Palmitoyl-CoA + Diphosphate (R01280, EC 6.2.1.3). Catalysed by long-chain-fatty-acid---CoA ligase: I9H09_17805.
  (S)-3-Hydroxybutanoyl-CoA <=> (R)-3-Hydroxybutanoyl-CoA (R03276, EC 5.1.2.3). Catalysed by 3-hydroxyacyl-CoA dehydrogenase / enoyl-CoA hydratase / 3-hydroxybutyryl-CoA epimerase / enoyl-CoA isomerase: fadB.
  Glutaryl-CoA => Crotonoyl-CoA. Glutaryl-CoA + FAD <=> FADH2 + Crotonoyl-CoA + CO2 (R02487, EC 1.3.8.6). Catalysed by glutaryl-CoA dehydrogenase: I9H09_00815.
  cis,cis-3,6-Dodecadienoyl-CoA <=> trans,cis-Lauro-2,6-dienoyl-CoA (R04756, EC 5.3.3.8). Catalysed by 3-hydroxyacyl-CoA dehydrogenase / enoyl-CoA hydratase / 3-hydroxybutyryl-CoA epimerase / enoyl-CoA isomerase: fadB.
  Primary alcohol <=> Aldehyde. Primary alcohol + NAD+ <=> Aldehyde + NADH + H+ (R00623, EC 1.1.1.1). Catalysed by alcohol dehydrogenase: yiaY (I9H09_18745).
  Aldehyde <=> Fatty acid. Aldehyde + NAD+ + H2O <=> Fatty acid + NADH + H+ (R00631, EC 1.2.1.3). Catalysed by aldehyde dehydrogenase (NAD+): I9H09_08295, I9H09_09725.

This pathway is Fatty acid degradation - Pseudomonas tremae.
KEGG pathway ptre00071
Class: Metabolism > Lipid metabolism

## Modules complete in this genome
  beta-Oxidation, acyl-CoA synthesis (M00086)
  beta-Oxidation (M00087)
